Glycogen biosynthesis in Pseudomonas helleri

Class: Glycan biosynthesis. Proteins placed by automatic annotation (unreviewed entries).

Member: starch synthase (EC 2.4.1.21). Genes: glgA (GHO30_04545, A0A7X2CGY3)
  [(1->4)-alpha-D-glucosyl](n) + ADP-alpha-D-glucose = [(1->4)-alpha-D-glucosyl](n+1) + ADP + H(+) [RHEA:18189]
Other members. Genes: glgB (GHO30_04600, A0A7X1Y7J3)
